Organism: Moelleriella libera RCEF 2490. Proteins placed by automatic annotation (unreviewed entries).

Sub-pathway: UMP from uridine
Step 1 of 1: uridine/cytidine kinase (EC 2.7.1.48). Genes: AAL_01096 (A0A166VGB0)
  uridine + ATP = UMP + ADP + H(+) [RHEA:16825]
  cytidine + ATP = CMP + ADP + H(+) [RHEA:24674]

Pathway: UMP biosynthesis via salvage pathway (pyrimidine metabolism) in Moelleriella libera RCEF 2490.
